norepinephrine biosynthetic pathway
Mus musculus, Rat Genome Database Pathway Ontology annotations

Those metabolic reactions involved in the biosynthesis of norepinephrine. Norepinephrine is primarily synthesized in sympathetic neurons in response to stresses such as cold or pain.

Identifier: PW:0000804
Parent terms: is a norepinephrine metabolic pathway; is a catecholamine biosynthetic pathway
Evidence codes: ISO sequence orthology

Genes annotated directly (5):
- Dbh (dopamine beta hydroxylase): ISO PMID:19342614
- Slc18a2 (solute carrier family 18 (vesicular monoamine), member 2): ISO PMID:19903816
- Th (tyrosine hydroxylase): ISO PMID:19342614
- Ddc (dopa decarboxylase): ISO PMID:19342614
- Qdpr (quinoid dihydropteridine reductase): ISO PMID:19342614
